Lipid metabolism > phytosterol biosynthesis > plant sterol pathway > sterol delta14 reductase
Trifolium pratense, MapMan bin assignment (PLAZA 5.0)

Identifier: 5.5.1.3
Parent bin: Lipid metabolism > phytosterol biosynthesis > plant sterol pathway

Genes assigned to this bin (1):
- TPR.G5654
